AGORA2 Streptococcus danieliae NM51 B2 22: Pyruvate metabolism
Organism: Streptococcus danieliae NM51 B2 22
14 reactions and 14 genes.

1. acetaldehyde dehydrogenase (acetylating), EC 1.2.1.10
   Acetaldehyde + Coenzyme A + Nicotinamide adenine dinucleotide <-> Acetyl-CoA + proton + Nicotinamide adenine dinucleotide - reduced  (cytosol)
   Genes: Streptococcus_danieliae_NM51_B2_22.RAST.CDS.576 or Streptococcus_danieliae_NM51_B2_22.RAST.CDS.1591

2. phosphotransacetylase, EC 2.3.1.8
   Acetyl-CoA + hydrogenphosphate <-> Acetyl phosphate + Coenzyme A  (cytosol)
   Genes: Streptococcus_danieliae_NM51_B2_22.RAST.CDS.1356

3. acetate kinase, EC 2.7.2.1
   Acetate + ATP <-> Acetyl phosphate + ADP  (cytosol)
   Genes: Streptococcus_danieliae_NM51_B2_22.RAST.CDS.882

4. alcohol dehydrogenase (glycerol), EC 1.1.1.1
   D-Glyceraldehyde + proton + Nicotinamide adenine dinucleotide - reduced <-> Glycerol + Nicotinamide adenine dinucleotide  (cytosol)
   Genes: Streptococcus_danieliae_NM51_B2_22.RAST.CDS.1591 or Streptococcus_danieliae_NM51_B2_22.RAST.CDS.1740 or Streptococcus_danieliae_NM51_B2_22.RAST.CDS.1386 or Streptococcus_danieliae_NM51_B2_22.RAST.CDS.1619

5. Hydroxyacylglutathione Hydrolase, EC 3.1.2.6
   Water + (R)-S-lactoylglutathionate(1-) -> Reduced glutathione + proton + D-lactate  (cytosol)
   Genes: Streptococcus_danieliae_NM51_B2_22.RAST.CDS.987

6. D-Lactate dehydrogenase irreversible, EC 1.1.2.4, 1.1.2.5
   2 Ferricytochrome c + D-lactate -> 2 Ferrocytochrome C + 2 proton + Pyruvate  (cytosol)
   Genes: Streptococcus_danieliae_NM51_B2_22.RAST.CDS.890

7. D-Lactate Dehydrogenase, EC 1.1.1.28
   D-lactate + Nicotinamide adenine dinucleotide <-> proton + Nicotinamide adenine dinucleotide - reduced + Pyruvate  (cytosol)
   Genes: Streptococcus_danieliae_NM51_B2_22.RAST.CDS.890

8. pyruvate formate lyase, EC 2.3.1.54
   Coenzyme A + Pyruvate -> Acetyl-CoA + Formate  (cytosol)
   Genes: Streptococcus_danieliae_NM51_B2_22.RAST.CDS.353 or Streptococcus_danieliae_NM51_B2_22.RAST.CDS.724

9. pyruvate oxidase, EC 1.2.3.3
   proton + O2 + hydrogenphosphate + Pyruvate -> Acetyl phosphate + Carbon dioxide + Hydrogen peroxide  (cytosol)
   Genes: Streptococcus_danieliae_NM51_B2_22.RAST.CDS.162

10. D-lactate dehydrogenase, EC 1.1.2.4
   D-lactate + Ubiquinone-8 -> Pyruvate + Ubiquinol-8  (cytosol)
   Genes: Streptococcus_danieliae_NM51_B2_22.RAST.CDS.890

11. L-Lactate dehydrogenase, irreversible
   2 Ferricytochrome c + L-lactate -> 2 Ferrocytochrome C + 2 proton + Pyruvate  (cytosol)
   Genes: Streptococcus_danieliae_NM51_B2_22.RAST.CDS.1633

12. L-Lactate dehydrogenase (ubiquinone), EC 1.1.2.3
   L-lactate + Ubiquinone-8 -> Pyruvate + Ubiquinol-8  (cytosol)
   Genes: Streptococcus_danieliae_NM51_B2_22.RAST.CDS.1633

13. L-Lactate dehydrogenase (menaquinone), EC 1.1.2.3
   L-lactate + Menaquinone 8 -> Menaquinol 8 + Pyruvate  (cytosol)
   Genes: Streptococcus_danieliae_NM51_B2_22.RAST.CDS.1633

14. phosphoenolpyruvate carboxylase, reversible, EC 4.1.1.31
   proton + Oxaloacetate + hydrogenphosphate <-> Carbon dioxide + Water + Phosphoenolpyruvate  (cytosol)
   Genes: Streptococcus_danieliae_NM51_B2_22.RAST.CDS.1716

Genes: Streptococcus_danieliae_NM51_B2_22.RAST.CDS.576, Streptococcus_danieliae_NM51_B2_22.RAST.CDS.1591, Streptococcus_danieliae_NM51_B2_22.RAST.CDS.882, Streptococcus_danieliae_NM51_B2_22.RAST.CDS.1740, Streptococcus_danieliae_NM51_B2_22.RAST.CDS.1386, Streptococcus_danieliae_NM51_B2_22.RAST.CDS.1619, Streptococcus_danieliae_NM51_B2_22.RAST.CDS.890, Streptococcus_danieliae_NM51_B2_22.RAST.CDS.987, Streptococcus_danieliae_NM51_B2_22.RAST.CDS.1633, Streptococcus_danieliae_NM51_B2_22.RAST.CDS.353, Streptococcus_danieliae_NM51_B2_22.RAST.CDS.724, Streptococcus_danieliae_NM51_B2_22.RAST.CDS.1716, Streptococcus_danieliae_NM51_B2_22.RAST.CDS.1356, Streptococcus_danieliae_NM51_B2_22.RAST.CDS.162